A KEGG organism pathway
Organism: Paucilactobacillus oligofermentans (Prokaryotes > Bacteria > Bacilli > Paucilactobacillus)
The steps and any description are KEGG's general ones. This genome's genes are matched to them by orthology.

Reaction sequence 1:
1. Carbamoyl phosphate + L-Ornithine => L-Citrulline. Carbamoyl phosphate + L-Ornithine <=> Orthophosphate + L-Citrulline (R01398, EC 2.1.3.3). Catalysed by ornithine carbamoyltransferase: arcB (LACOL_0129).
2. L-Citrulline + L-Aspartate => N-(L-Arginino)succinate. ATP + L-Citrulline + L-Aspartate <=> AMP + Diphosphate + N-(L-Arginino)succinate (R01954, EC 6.3.4.5). Catalysed by argininosuccinate synthase: LACOL_1382.
3. N-(L-Arginino)succinate => L-Arginine + Fumarate. N-(L-Arginino)succinate <=> Fumarate + L-Arginine (R01086, EC 4.3.2.1). Catalysed by argininosuccinate lyase: LACOL_1381.

Reaction sequence 2 (genes listed for only part of it):
1. Ammonia => L-Glutamine. ATP + L-Glutamate + Ammonia <=> ADP + Orthophosphate + L-Glutamine (R00253, EC 6.3.1.2). Catalysed by glutamine synthetase: glnA (LACOL_0784).
2. L-Glutamine => Carbamoyl phosphate. 2 ATP + L-Glutamine + HCO3- + H2O <=> 2 ADP + Orthophosphate + L-Glutamate + Carbamoyl phosphate (R00575, EC 6.3.5.5). Catalysed by carbamoyl-phosphate synthase large subunit: carB (LACOL_0916), pyrAB (LACOL_1663); carbamoyl-phosphate synthase small subunit: carA (LACOL_0915), pyrAA (LACOL_1664).
3. Carbamoyl phosphate => L-Citrulline. Reaction R01398 (arcB), as in step 1 of reaction sequence 1.
4. L-Citrulline => N-(L-Arginino)succinate. Reaction R01954 (LACOL_1382), as in step 2 of reaction sequence 1.
5. N-(L-Arginino)succinate => L-Arginine. Reaction R01086 (LACOL_1381), as in step 3 of reaction sequence 1.
6. L-Arginine => CO2 + Ammonia. Reaction R13308. No gene is listed for this step.

Further reactions:
* Ammonia <=> Carbamoyl phosphate. ATP + Ammonia + HCO3- <=> ADP + Carbamoyl phosphate + H2O (R00150, EC 2.7.2.2). Catalysed by carbamate kinase: arcC (LACOL_0130).
* L-Glutamine => Ammonia. L-Glutamine + H2O <=> L-Glutamate + Ammonia (R00256, EC 3.5.1.2, 6.3.5.5). Catalysed by carbamoyl-phosphate synthase large subunit: carB, pyrAB; carbamoyl-phosphate synthase small subunit: carA, pyrAA; phosphoribosylformylglycinamidine synthase subunit PurQ / glutaminase: purQ (LACOL_0298).

This pathway is Arginine biosynthesis - Paucilactobacillus oligofermentans.
KEGG pathway lol00220
Class: Metabolism > Amino acid metabolism

Modules complete in this genome:
* Arginine biosynthesis, ornithine => arginine (M00844)
